Polypeptide chain elongation in Echinococcus granulosus

Class: Protein biosynthesis. Proteins placed by automatic annotation (unreviewed entries).

Other members. Genes: EGR_03554 (W6UJ46)
